D-Amino acid metabolism - Sanguibacter keddieii
KEGG pathway ske00470
Organism: Sanguibacter keddieii (Prokaryotes > Bacteria > Actinomycetota > Sanguibacter)
Projected from a reference pathway through KEGG orthologs, so not all of it need apply to this organism.
Class: Metabolism > Metabolism of other amino acids

## Reactions
  L-Alanine <=> D-Alanine (R00401, EC 5.1.1.1). Catalysed by alanine racemase: Sked_29250.
  D-Alanine => D-Alanyl-D-alanine. ATP + 2 D-Alanine <=> ADP + Orthophosphate + D-Alanyl-D-alanine (R01150, EC 6.3.2.4). Catalysed by D-alanine-D-alanine ligase: Sked_11160, Sked_37970.
  D-Glutamine => D-Glutamate. D-Glutamine + H2O <=> D-Glutamate + Ammonia (R01579, EC 3.5.1.2). Catalysed by glutaminase: Sked_37730; phosphoribosylformylglycinamidine synthase subunit PurQ / glutaminase: Sked_35050.
  D-Glutamate => UDP-N-acetylmuramoyl-L-alanyl-D-glutamate. ATP + UDP-N-acetylmuramoyl-L-alanine + D-Glutamate <=> ADP + Orthophosphate + UDP-N-acetylmuramoyl-L-alanyl-D-glutamate (R02783, EC 6.3.2.9). Catalysed by UDP-N-acetylmuramoylalanine--D-glutamate ligase: Sked_22820.
  L-Glutamate <=> D-Glutamate (R00260, EC 5.1.1.3). Catalysed by glutamate racemase: Sked_25070.
  LL-2,6-Diaminoheptanedioate <=> meso-2,6-Diaminoheptanedioate (R02735, EC 5.1.1.7). Catalysed by diaminopimelate epimerase: Sked_23090.
  meso-2,6-Diaminoheptanedioate => L-Lysine. meso-2,6-Diaminoheptanedioate <=> L-Lysine + CO2 (R00451, EC 4.1.1.20). Catalysed by diaminopimelate decarboxylase: Sked_09810.
